Organism: Miscanthus sinensis
Source: MapMan bin assignment (PLAZA 5.0)

Genes assigned to this bin (1):
- Misin12G010600

MapMan bin: Carbohydrate metabolism > starch metabolism > degradation > hydrolysis and phosphorolysis > starch-debranching activities > pullulanase (PU1)
Identifier: 3.2.3.3.2.2
Parent bin: Carbohydrate metabolism > starch metabolism > degradation > hydrolysis and phosphorolysis > starch-debranching activities
